Protoheme biosynthesis in Halobacillus trueperi

Class: Porphyrin-containing compound metabolism. Proteins placed by automatic annotation (unreviewed entries).

Member: coproporphyrinogen III oxidase (coproporphyrin-forming) (EC 1.3.3.15). Genes: DYE48_19755 (A0A3E0IZE1)
  coproporphyrinogen III + 3 O2 = coproporphyrin III + 3 H2O2 [RHEA:43436]
Member: coproporphyrin ferrochelatase (EC 4.99.1.9). Genes: hemH (DYE48_19760, A0A3E0IZE4)
  Fe-coproporphyrin III + 2 H(+) = coproporphyrin III + Fe(2+) [RHEA:49572]
